TRNA-queuosine biosynthesis in Sphingomonas changbaiensis NBRC 104936

Class: tRNA modification. Proteins placed by automatic annotation (unreviewed entries).

Member: preQ1 synthase (EC 1.7.1.13). Genes: queF (SCH01S_48_00470, A0A0E9MS70)
  7-aminomethyl-7-carbaguanine + 2 NADP(+) = 7-cyano-7-carbaguanine + 2 NADPH + 3 H(+) [RHEA:13409]
Member: tRNA-guanosine(34) preQ1 transglycosylase (EC 2.4.2.29). Genes: tgt (SCH01S_01_01370, A0A0E9MKB1)
  7-aminomethyl-7-carbaguanine + guanosine(34) in tRNA = 7-aminomethyl-7-carbaguanosine(34) in tRNA + guanine [RHEA:24104]
Member: S-adenosylmethionine:tRNA ribosyltransferase-isomerase (EC 2.4.99.17). Genes: queA (SCH01S_51_00380, A0A0E9MSE7)
  7-aminomethyl-7-carbaguanosine(34) in tRNA + S-adenosyl-L-methionine = epoxyqueuosine(34) in tRNA + adenine + L-methionine + 2 H(+) [RHEA:32155]
Member: epoxyqueuosine reductase (EC 1.17.99.6). Genes: queG (SCH01S_39_00110, A0A0E9MQK6)
  epoxyqueuosine(34) in tRNA + AH2 = queuosine(34) in tRNA + A + H2O [RHEA:32159]
